MapMan bin: Vesicle trafficking > endocytic trafficking > ubiquitylated cargo adaptation > cargo deubiquitination
Species: Pisum sativum
Database: MapMan bin assignment (PLAZA 5.0)
Identifier: 22.4.3.2
Parent bin: Vesicle trafficking > endocytic trafficking > ubiquitylated cargo adaptation
Child terms with annotated genes: Vesicle trafficking > endocytic trafficking > ubiquitylated cargo adaptation > cargo deubiquitination > deubiquitinase (AMSH) (4); Vesicle trafficking > endocytic trafficking > ubiquitylated cargo adaptation > cargo deubiquitination > deubiquitinase recruiting protein (BRO1) (1)

Vesicle trafficking > endocytic trafficking > ubiquitylated cargo adaptation > cargo deubiquitination > deubiquitinase (AMSH) (4):
Psat7g008440, Psat4g023200, Psat1g036960, Psat2g103120

Vesicle trafficking > endocytic trafficking > ubiquitylated cargo adaptation > cargo deubiquitination > deubiquitinase recruiting protein (BRO1) (1):
- Psat6g222920
